Organism: Glycine max
Source: MapMan bin assignment (PLAZA 5.0)

Genes assigned to this bin (8):
- LOC100785056 (polyamine oxidase 2)
- LOC100799631 (polyamine oxidase 2)
- LOC100806878 (polyamine oxidase 5)
- LOC100782576 (polyamine oxidase 5)
- LOC100811255 (polyamine oxidase 2)
- LOC100790521 (polyamine oxidase 5)
- LOC100791090 (probable polyamine oxidase 4)
- LOC100798561 (polyamine oxidase 2)

MapMan bin: Polyamine metabolism > polyamine degradation > FAD-dependent polyamine oxidase activities > peroxisomal polyamine oxidase (PAO2/3/4)
Identifier: 8.5.2.2
Parent bin: Polyamine metabolism > polyamine degradation > FAD-dependent polyamine oxidase activities
